Organism: Sequoiadendron giganteum
Source: MapMan bin assignment (PLAZA 5.0)

Genes assigned to this bin (2):
- SEGI_11319
- SEGI_30421

MapMan bin: Cell cycle organisation > mitosis and meiosis > meiotic recombination > meiotic initiation > transcription factor (MMD1/DUET)
Identifier: 13.3.5.1.3
Parent bin: Cell cycle organisation > mitosis and meiosis > meiotic recombination > meiotic initiation
